Butanoate metabolism in Clostridium chromiireducens DSM 23318
Subsystem of EMBL GEMs Clostridium chromiireducens DSM 23318, a genome-scale metabolic model of Clostridium chromiireducens DSM 23318. It holds 6 reactions and 7 genes.
The model file names no subsystems; reactions are grouped by the subsystem or pathway that their identifiers have in BiGG, VMH, KEGG or MetaCyc, so a group may be only a fragment of its pathway.

- 4-Hydroxybutanoyl-CoA → H2O + Vinylacetyl-CoA in the cytosol. 4-hydroxybutanoyl-CoA dehydratase, encoded by WP_079441891.1.
- Nicotinamide adenine dinucleotide + R R 2 3 Butanediol ⇌ H+ + Nicotinamide adenine dinucleotide - reduced + R Acetoin in the cytosol. R R  butanediol dehydrogenase (EC 1.1.1.4), encoded by WP_079441953.1.
- Nicotinamide adenine dinucleotide phosphate + R Acetoin → H+ + Nicotinamide adenine dinucleotide phosphate - reduced + Diacetyl in the cytosol. Acetoin dehydrogenase, encoded by WP_079441232.1.
- ATP + Butyrate (n-C4:0) → ADP + Butanoyl phosphate in the cytosol. Butyrate kinase (EC 2.7.2.7), encoded by WP_079437678.1 or WP_079440474.1.
- Butanoyl-CoA + Phosphate ⇌ Coenzyme A + Butanoyl phosphate in the cytosol. Phosphate butyryltransferase (EC 2.3.1.19), encoded by WP_079437677.1.
- CO2 + H2O ⇌ H+ + Bicarbonate in the cytosol. HCO3 equilibration reaction (EC 4.2.1.1), encoded by WP_079440362.1 (can also be spontaneous).

Genes: WP_079441891.1, WP_079441232.1, WP_079441953.1, WP_079437678.1, WP_079440474.1, WP_079440362.1, WP_079437677.1